# Vesicle trafficking > ER export trafficking > Coat protein II (COPII) coatomer machinery > coat protein complex > scaffolding component Sec13

Organism: Dioscorea dumetorum
Source: MapMan bin assignment (PLAZA 5.0)

Genes assigned to this bin (2):
- DDU556G0586
- DDU792G0026

Identifier: 22.1.1.1.1
Parent bin: Vesicle trafficking > ER export trafficking > Coat protein II (COPII) coatomer machinery > coat protein complex
